# Cell division > meiotic recombination > meiotic crossover > class II interference-insensitive crossover pathway > MUS81-independent pathway > meiotic crossover formation factor (FANCD2)

Organism: Marchantia polymorpha
Source: MapMan bin assignment (MapMan store resource 538)

Genes assigned to this bin (1):
- mapoly0001s0378

Identifier: 13.3.5.2.2.2
Parent bin: Cell division > meiotic recombination > meiotic crossover > class II interference-insensitive crossover pathway > MUS81-independent pathway
